Organism: Tessaracoccus aquimaris. Proteins placed by automatic annotation (unreviewed entries).

Other members. Genes: BW730_02780 (A0A1Q2CKH5)

Pathway: phytoene biosynthesis (carotenoid biosynthesis) in Tessaracoccus aquimaris.
